Pathway: Cellular senescence - Microtus oregoni (creeping vole)
KEGG pathway morg04218
Organism: Microtus oregoni (creeping vole) (Eukaryotes > Animals > Mammals > Rodents)
Projected from a reference pathway through KEGG orthologs, so not all of it need apply to this organism.
Class: Cellular Processes > Cell growth and death

Cellular senescence is a state of irreversible cellular arrest and can be triggered by a number of factors, such as telomere shortening, oncogene activation, irradiation, DNA damage and oxidative stress. It is characterized by enlarged flattened morphology, senescence-associated beta-galactosidase (SA-b-gal) activity, secretion of inflammatory cytokines, growth factors and matrix metalloproteinases, as part of the senescence-associated secretory phenotype (SASP). Cellular senescence is functionally associated with many biological processes including aging, tumor suppression, placental biology, embryonic development, and wound healing.

[Interactions and regulation (reference wiring, genes placed by orthology)]
  Key: -> activation, -| inhibition, => induced expression, =| repressed expression, --- binding, -+- dissociation, ..> indirect effect, -/- lost interaction, ... state change.
  Tgfb1/Tgfb2/Tgfb3 -> Tgfbr1/Tgfbr2
  Tgfbr1/Tgfbr2 -> Smad2/Smad3
  Cdk4/Cdk6/121461982 [CDK4] --- Ccnd1 group (Ccnd1, Ccnd2, Ccnd3, 121457865 [CCND1])
  the complex of Cdk4/Cdk6/121461982 [CDK4] + Ccnd1 group -| Rb1/Rbl1/Rbl2 (phosphorylation)
  Rb1/Rbl1/Rbl2 -| E2f1 group (E2f1, E2f2, E2f3, E2f5, E2f4)
  E2f1 group => Mybl2; Foxm1
  Mybl2 --- Lin9 group (Lin9, Lin37, Lin52, Lin54, Rbbp4, 121460863 [LIN54], 121462107 [RBBP4])
  Foxm1 --- Lin9 group
  Pik3cb group (Pik3cb, Pik3ca, Pik3r1, Pik3r2, 121448116 [PIK3CA_B_D], 121441780 [PIK3CA_B_D], 121448002 [PIK3R1_2_3]) -| Foxo1/Foxo3 (indirect effect)
  Foxo1/Foxo3 --- Smad2/Smad3
  121435269 [MHC1] group (121435269 [MHC1], 121435270 [MHC1], 121435271 [MHC1], 121435272 [MHC1], 121435273 [MHC1], 121435274 [MHC1], 121435275 [MHC1], 121435277 [MHC1], 121435283 [MHC1], 121435313 [MHC1], 121435364 [MHC1], 121435376 [MHC1], 121435377 [MHC1], 121435378 [MHC1], 121435379 [MHC1], 121435380 [MHC1], 121435381 [MHC1], 121435382 [MHC1], 121435464 [MHC1], 121435500 [MHC1], 121435594 [MHC1], 121435668 [MHC1], 121435669 [MHC1], 121435693 [MHC1], 121435695 [MHC1], 121435698 [MHC1]) => Cdkn1a (indirect effect)
  Cdkn1a -| the complex of Cdk2 + Ccne2/Ccne1
  the complex of Cdk2 + Ccne2/Ccne1 -| Rb1/Rbl1/Rbl2 (phosphorylation)
  Sirt1 -| Foxo3
  Foxo3 => Cdkn1a
  Cdkn1a -| the complex of Cdk2 + Ccna2/Ccna1; the complex of Cdk2 + Ccne2/Ccne1; the complex of Cdk4/Cdk6/121461982 [CDK4] + Ccnd1 group
  the complex of Cdk4/Cdk6/121461982 [CDK4] + Ccnd1 group -| Rb1/Rbl1/Rbl2 (phosphorylation)
  the complex of Cdk2 + Ccne2/Ccne1 -| Rb1/Rbl1/Rbl2 (phosphorylation)
  the complex of Cdk2 + Ccna2/Ccna1 -> Mybl2 (phosphorylation)
  Pten -| Phosphatidylinositol-3,4,5-trisphosphate
  Phosphatidylinositol-3,4,5-trisphosphate -> Akt1/Akt2/Akt3
  Akt1/Akt2/Akt3 -| Foxo3; Tsc1/Tsc2 (phosphorylation)
  Tsc1/Tsc2 -| Rheb
  Rheb -> Mtor/121448014 [MTOR]
  Mtor/121448014 [MTOR] -> Tp53 (indirect effect)
  Tp53 => Cdkn1a
  the complex of Smad2/Smad3 + Foxo1/Foxo3 => Cdkn1a
  Cdk2 --- Ccne2/Ccne1
  Kras group (Kras, Nras, Rras, Rras2, Mras, Hras) -> Pik3cb group; Rassf5; Raf1; Cdkn2b
  Kras group -> Hydroxyl radical/Hydrogen peroxide
  Pik3cb group -> Phosphatidylinositol-3,4,5-trisphosphate
  Rassf5 -> Hipk2 group (Hipk2, Hipk3, Hipk1, Hipk4, 121435438 [HIPK]); Ppp1ca/Ppp1cc/Ppp1cb
  Hipk2 group -> Tp53 (phosphorylation)
  Ppp1ca/Ppp1cc/Ppp1cb -> Rb1/Rbl1/Rbl2 (dephosphorylation)
  Raf1 -> Map2k1/Map2k2 (phosphorylation)
  Map2k1/Map2k2 -> Mapk3/Mapk1 (phosphorylation)
  Mapk3/Mapk1 -> Ets1; Mapk12 group (Mapk12, Mapk11, Mapk14, Mapk13) (phosphorylation)
  Ets1 => Cdkn2b
  Cdkn2b -| the complex of Cdk4/Cdk6/121461982 [CDK4] + Ccnd1 group
  Mapk12 group -> Tp53; Cdkn2b (phosphorylation)
  Tp53 -> Gadd45b group (Gadd45b, Gadd45a, 121453354 [GADD45], 121444490 [GADD45])
  Gadd45b group -| the complex of Cdk1 + Ccnb1 group (Ccnb1, Ccnb2, Ccnb3, 121444377 [CCNB3])
  Cdkn2b -| Mdm2
  Mdm2 -| Tp53
  Hydroxyl radical/Hydrogen peroxide -> Map2k3/Map2k6
  Map2k3/Map2k6 -> Mapk12 group (phosphorylation)
  Myc -> Cdkn2b
  the complex of Rassf5 + Fbxw11/Btrc -| Mdm2
  the complex of Mre11 + Rad50 + Nbn --- Rad50
  the complex of Rad9a/Rad9b + Rad1 + Hus1 --- Rad1
  the complex of Rad9a/Rad9b + Rad1 + Hus1 -> Atr (phosphorylation)
  Atr -> Chek1 (phosphorylation)
  Atr -| Sqstm1
  Chek1 -> Tp53 (phosphorylation)
  Chek1 -| Cdc25a (phosphorylation)
  Cdc25a -> the complex of Cdk1 + Ccnb1 group; the complex of Cdk2 + Ccne2/Ccne1; the complex of Cdk4/Cdk6/121461982 [CDK4] + Ccnd1 group
  the complex of Cdk2 + Ccne2/Ccne1 -| Rb1/Rbl1/Rbl2 (phosphorylation)
  the complex of Cdk4/Cdk6/121461982 [CDK4] + Ccnd1 group -| Rb1/Rbl1/Rbl2 (phosphorylation)
  Sqstm1 -| Gata4
  Gata4 => Traf3ip2; Il1a
  Il1a -> Nfkb1/Rela (indirect effect)
  Traf3ip2 -> Nfkb1/Rela (indirect effect)
  Chek2 -> Tp53 (phosphorylation)
  Sirt1 -| Tp53
  Cdk2 --- Ccna2/Ccna1
  Cdk1 --- Ccnb1 group
  Sirolimus -| Mtor/121448014 [MTOR]
  Mtor/121448014 [MTOR] -| Eif4ebp1 (phosphorylation)
  Mapkapk2 -| Zfp36l1/Zfp36l2 (phosphorylation)
  Calcium cation -> Calml4 group (Calml4, Calml5, Calm2, Calm1, Calm3, 121462368 [CALM], 121432747 [CALM]); Capn1/Capn2
  Capn1/Capn2 -> Il1a
  Calml4 group -> Ppp3cc group (Ppp3cc, Ppp3ca, Ppp3cb, Ppp3r1, Ppp3r2)
  Ppp3cc group -> Nfatc1 group (Nfatc1, Nfatc2, Nfatc3, Nfatc4) (dephosphorylation)
  Slc25a31 group (Slc25a31, Slc25a4, 121451521 [SLC25A4S], 121451756 [SLC25A4S], 121444701 [SLC25A4S], 121441648 [SLC25A4S], 121435628 [SLC25A4S]) --- the complex of Slc25a31 group + Vdac1 group (Vdac1, Vdac2, Vdac3, 121438629 [VDAC2]) + Ppid/121444742 [PPID]

[Genes]
  Tgfb1 (121449432): transforming growth factor beta-1 proprotein [K13375]
  Tgfb2 (121435842): transforming growth factor beta-2 proprotein isoform X1 [K13376]
  Tgfb3 (121452547): transforming growth factor beta-3 proprotein isoform X1 [K13377]
  Tgfbr1 (121458328): TGF-beta receptor type-1 isoform X1 [K04674; EC 2.7.11.30]
  Tgfbr2 (121464335): TGF-beta receptor type-2 isoform X1 [K04388; EC 2.7.11.30]
  Smad2 (121438761): mothers against decapentaplegic homolog 2 isoform X1 [K04500]
  Smad3 (121466030): mothers against decapentaplegic homolog 3 isoform X1 [K23605]
  121461982: cyclin-dependent kinase 4-like [K02089; EC 2.7.11.22]
  Cdk4 (121463961): cyclin-dependent kinase 4 [K02089; EC 2.7.11.22]
  Cdk6 (121463532): cyclin-dependent kinase 6 [K02091; EC 2.7.11.22]
  Ccnd1 (121454505): G1/S-specific cyclin-D1 [K04503]
  121457865: G1/S-specific cyclin-D1 [K04503]
  Ccnd2 (121435389): G1/S-specific cyclin-D2 [K10151]
  Ccnd3 (121450483): G1/S-specific cyclin-D3 isoform X1 [K10152]
  Rb1 (121459112): retinoblastoma-associated protein [K06618]
  Rbl1 (121460185): retinoblastoma-like protein 1 [K04681]
  Rbl2 (121447599): retinoblastoma-like protein 2 isoform X1 [K16332]
  E2f1 (121460216): transcription factor E2F1 [K17454]
  E2f2 (121448904): transcription factor E2F2 isoform X1 [K09389]
  E2f3 (121434086): transcription factor E2F3 isoform X1 [K06620]
  E2f5 (121432488): transcription factor E2F5 [K04682]
  E2f4 (121447224): transcription factor E2F4 [K04682]
  Pik3cb (121464321): phosphatidylinositol 4,5-bisphosphate 3-kinase catalytic subunit beta isoform isoform X1 [K00922; EC 2.7.1.153]
  Pik3ca (121453059): phosphatidylinositol 4,5-bisphosphate 3-kinase catalytic subunit alpha isoform [K00922; EC 2.7.1.153]
  121448116: phosphatidylinositol 4,5-bisphosphate 3-kinase catalytic subunit delta isoform isoform X1 [K00922; EC 2.7.1.153]
  121441780: phosphatidylinositol 4,5-bisphosphate 3-kinase catalytic subunit delta isoform-like [K00922; EC 2.7.1.153]
  Pik3r1 (121455952): phosphatidylinositol 3-kinase regulatory subunit alpha isoform X1 [K02649]
  Pik3r2 (121462841): phosphatidylinositol 3-kinase regulatory subunit beta [K02649]
  121448002: phosphatidylinositol 3-kinase regulatory subunit gamma isoform X1 [K02649]
  Foxo1 (121452809): forkhead box protein O1 [K07201]
  Foxo3 (121450039): forkhead box protein O3 [K09408]
  Cdkn1a (121435589): cyclin-dependent kinase inhibitor 1 [K06625]
  Cdk2 (121464192): cyclin-dependent kinase 2 isoform X1 [K02206; EC 2.7.11.22]
  Ccne2 (121451458): G1/S-specific cyclin-E2 [K06626]
  Ccne1 (121443216): G1/S-specific cyclin-E1 [K06626]
  121435269: H-2 class I histocompatibility antigen, Q10 alpha chain-like isoform X1 [K06751]
  121435270: H-2 class I histocompatibility antigen, Q10 alpha chain-like isoform X1 [K06751]
  121435271: H-2 class I histocompatibility antigen, Q10 alpha chain-like isoform X1 [K06751]
  121435272: H-2 class I histocompatibility antigen, Q10 alpha chain-like isoform X1 [K06751]
  121435273: H-2 class I histocompatibility antigen, Q10 alpha chain-like isoform X1 [K06751]
  121435274: H-2 class I histocompatibility antigen, Q10 alpha chain-like isoform X1 [K06751]
  121435275: H-2 class I histocompatibility antigen, Q10 alpha chain-like isoform X1 [K06751]
  121435277: RT1 class I histocompatibility antigen, AA alpha chain-like isoform X1 [K06751]
  121435283: H-2 class I histocompatibility antigen, Q10 alpha chain-like isoform X1 [K06751]
  121435313: H-2 class I histocompatibility antigen, Q10 alpha chain-like [K06751]
  121435364: class I histocompatibility antigen, Non-RT1.A alpha-1 chain-like isoform X1 [K06751]
  121435376: class I histocompatibility antigen, Non-RT1.A alpha-1 chain-like isoform X1 [K06751]
  121435377: H-2 class I histocompatibility antigen, Q10 alpha chain-like isoform X1 [K06751]
  121435378: H-2 class I histocompatibility antigen, Q10 alpha chain-like [K06751]
  121435379: H-2 class I histocompatibility antigen, D-37 alpha chain-like [K06751]
  121435380: H-2 class I histocompatibility antigen, L-D alpha chain-like [K06751]
  121435381: H-2 class I histocompatibility antigen, L-D alpha chain-like isoform X1 [K06751]
  121435382: H-2 class I histocompatibility antigen, D-37 alpha chain-like isoform X1 [K06751]
  121435464: class I histocompatibility antigen, B alpha chain-like [K06751]
  121435500: patr class I histocompatibility antigen, A-126 alpha chain-like [K06751]
  121435594: patr class I histocompatibility antigen, A-2 alpha chain-like [K06751]
  121435668: class I histocompatibility antigen, Gogo-B*0103 alpha chain-like [K06751]
  121435669: H-2 class I histocompatibility antigen, Q10 alpha chain-like [K06751]
  121435693: saoe class I histocompatibility antigen, A alpha chain-like [K06751]
  121435695: putative HLA class I histocompatibility antigen, alpha chain H [K06751]
  121435698: patr class I histocompatibility antigen, A-126 alpha chain-like [K06751]
  Kras (121466497): GTPase KRas isoform X1 [K07827]
  Nras (121437938): GTPase NRas [K07828]
  Rras (121456962): ras-related protein R-Ras isoform X1 [K07829]
  Rras2 (121457996): ras-related protein R-Ras2 [K07830]
  Mras (121464286): ras-related protein M-Ras isoform X1 [K07831]
  Hras (121458090): GTPase HRas [K02833]
  Akt1 (121434429): RAC-alpha serine/threonine-protein kinase [K04456; EC 2.7.11.1]
  Akt2 (121449224): RAC-beta serine/threonine-protein kinase isoform X1 [K04456; EC 2.7.11.1]
  Akt3 (121435875): RAC-gamma serine/threonine-protein kinase isoform X1 [K04456; EC 2.7.11.1]
  Tsc1 (121462616): hamartin isoform X1 [K07206]
  Tsc2 (121463682): tuberin isoform X1 [K07207]
  Rheb (121439898): GTP-binding protein Rheb [K07208]
  121448014: serine/threonine-protein kinase mTOR [K07203; EC 2.7.11.1]
  Mtor (121441746): serine/threonine-protein kinase mTOR [K07203; EC 2.7.11.1]
  Pten (121454138): phosphatidylinositol 3,4,5-trisphosphate 3-phosphatase and dual-specificity protein phosphatase PTEN [K01110; EC 3.1.3.16, 3.1.3.48, 3.1.3.67]
  Sirt1 (121451034): NAD-dependent protein deacetylase sirtuin-1 isoform X1 [K11411; EC 2.3.1.286]
  Ccna2 (121452823): cyclin-A2 [K06627]
  Ccna1 (121452921): cyclin-A1 [K06627]
  Mybl2 (121460210): myb-related protein B [K21769]
  Lin9 (121435935): protein lin-9 homolog [K21773]
  Lin37 (121450075): protein lin-37 homolog [K21774]
  Lin52 (121452125): protein lin-52 homolog [K21775]
  121460863: protein lin-54 homolog isoform X1 [K21776]
  Lin54 (121440984): protein lin-54 homolog isoform X1 [K21776]
  121462107: histone-binding protein RBBP4-like [K10752]
  Rbbp4 (121448074): histone-binding protein RBBP4 [K10752]
  Foxm1 (121441223): forkhead box protein M1 isoform X1 [K09406]
  Myc (121461531): myc proto-oncogene protein [K04377]
  Cdkn2b (121448689): cyclin-dependent kinase 4 inhibitor B isoform X1 [K06621]
  Mdm2 (121460179): E3 ubiquitin-protein ligase Mdm2 [K06643; EC 2.3.2.27]
  Tp53 (121456449): cellular tumor antigen p53 isoform X1 [K04451]
  Rassf5 (121446373): ras association domain-containing protein 5 isoform X1 [K08015]
  Fbxw11 (121463665): F-box/WD repeat-containing protein 11 isoform X1 [K03362]
  Btrc (121453901): F-box/WD repeat-containing protein 1A isoform X1 [K03362]
  Hipk2 (121463336): homeodomain-interacting protein kinase 2 isoform X1 [K08826; EC 2.7.11.1]
  Hipk3 (121465543): homeodomain-interacting protein kinase 3 isoform X1 [K08826; EC 2.7.11.1]
  Hipk1 (121438013): homeodomain-interacting protein kinase 1 isoform X1 [K08826; EC 2.7.11.1]
  Hipk4 (121449126): homeodomain-interacting protein kinase 4 [K08826; EC 2.7.11.1]
  121435438: homeodomain-interacting protein kinase 2 isoform X1 [K08826; EC 2.7.11.1]
  Ppp1ca (121454539): serine/threonine-protein phosphatase PP1-alpha catalytic subunit [K06269; EC 3.1.3.16]
  Ppp1cc (121446369): serine/threonine-protein phosphatase PP1-gamma catalytic subunit [K06269; EC 3.1.3.16]
  Ppp1cb (121432896): serine/threonine-protein phosphatase PP1-beta catalytic subunit [K06269; EC 3.1.3.16]
  Raf1 (121443425): RAF proto-oncogene serine/threonine-protein kinase isoform X1 [K04366; EC 2.7.11.1]
  Map2k1 (121466018): dual specificity mitogen-activated protein kinase kinase 1 [K04368; EC 2.7.12.2]
  Map2k2 (121459389): dual specificity mitogen-activated protein kinase kinase 2 [K04369; EC 2.7.12.2]
  Mapk3 (121458143): mitogen-activated protein kinase 3 [K04371; EC 2.7.11.24]
  Mapk1 (121464725): mitogen-activated protein kinase 1 [K04371; EC 2.7.11.24]
  Ets1 (121451646): protein C-ets-1 isoform X1 [K02678]
  Map2k3 (121456403): dual specificity mitogen-activated protein kinase kinase 3 [K04432; EC 2.7.12.2]
  Map2k6 (121436314): dual specificity mitogen-activated protein kinase kinase 6 isoform X1 [K04433; EC 2.7.12.2]
  Mapk12 (121461212): mitogen-activated protein kinase 12 isoform X1 [K04441; EC 2.7.11.24]
  Mapk11 (121461365): mitogen-activated protein kinase 11 isoform X1 [K04441; EC 2.7.11.24]
  Mapk14 (121435212): mitogen-activated protein kinase 14 isoform X1 [K04441; EC 2.7.11.24]
  Mapk13 (121435574): mitogen-activated protein kinase 13 [K04441; EC 2.7.11.24]
  Gadd45b (121459519): growth arrest and DNA damage-inducible protein GADD45 beta [K04402]
  121453354: growth arrest and DNA damage-inducible protein GADD45 gamma isoform X1 [K04402]
  121444490: growth arrest and DNA damage-inducible protein GADD45 gamma isoform X1 [K04402]
  Gadd45a (121438388): growth arrest and DNA damage-inducible protein GADD45 alpha [K04402]
  Cdk1 (121450635): cyclin-dependent kinase 1 [K02087; EC 2.7.11.22, 2.7.11.23]
  Ccnb1 (121455799): G2/mitotic-specific cyclin-B1 [K05868]
  Ccnb2 (121466142): G2/mitotic-specific cyclin-B2 [K21770]
  Ccnb3 (121444345): G2/mitotic-specific cyclin-B3 [K21771]
  121444377: G2/mitotic-specific cyclin-B3-like [K21771]
  Mre11 (121451907): double-strand break repair protein MRE11 isoform X1 [K10865]
  Rad50 (121457032): DNA repair protein RAD50 isoform X1 [K10866; EC 3.6.-.-]
  Nbn (121451527): nibrin [K10867]
  Chek2 (121446253): serine/threonine-protein kinase Chk2 isoform X1 [K06641; EC 2.7.11.1]
  Rad9a (121454538): cell cycle checkpoint control protein RAD9A [K10994; EC 3.1.11.2]
  Rad9b (121446374): cell cycle checkpoint control protein RAD9B isoform X1 [K10995]
  Rad1 (121432970): cell cycle checkpoint protein RAD1 [K02830; EC 3.1.11.2]
  Hus1 (121459668): checkpoint protein HUS1 isoform X1 [K10903]
  Atr (121464308): serine/threonine-protein kinase ATR [K06640; EC 2.7.11.1]
  Chek1 (121451627): serine/threonine-protein kinase Chk1 isoform X1 [K02216; EC 2.7.11.1]
  Cdc25a (121464398): M-phase inducer phosphatase 1 isoform X1 [K06645; EC 3.1.3.48]
  Sqstm1 (121456180): sequestosome-1 isoform X1 [K14381]
  Gata4 (121460883): transcription factor GATA-4 isoform X1 [K09183]
  Traf3ip2 (121449558): E3 ubiquitin ligase TRAF3IP2 isoform X1 [K21124]
  Nfkb1 (121450269): nuclear factor NF-kappa-B p105 subunit isoform X1 [K02580]
  Rela (121454688): transcription factor p65 isoform X1 [K04735]
  Il1a (121460451): interleukin-1 alpha [K04383]
  Il6 (121439902): interleukin-6 [K05405]
  Igfbp3 (121459914): insulin-like growth factor-binding protein 3 [K10138]
  Serpine1 (121446504): plasminogen activator inhibitor 1 [K03982]
  Eif4ebp1 (121462285): eukaryotic translation initiation factor 4E-binding protein 1 [K07205]
  Mapkapk2 (121446223): MAP kinase-activated protein kinase 2 isoform X1 [K04443; EC 2.7.11.1]
  Zfp36l1 (121452418): mRNA decay activator protein ZFP36L1 [K18753]
  Zfp36l2 (121432973): mRNA decay activator protein ZFP36L2 isoform X1 [K18753]
  Cacna1d (121454953): voltage-dependent L-type calcium channel subunit alpha-1D isoform X1 [K04851]
  Trpv4 (121446229): transient receptor potential cation channel subfamily V member 4 [K04973]
  Trpm7 (121465872): transient receptor potential cation channel subfamily M member 7 isoform X1 [K04982; EC 2.7.11.1]
  Capn1 (121454081): calpain-1 catalytic subunit [K01367; EC 3.4.22.52]
  Capn2 (121435859): calpain-2 catalytic subunit [K03853; EC 3.4.22.53]
  121462368: calmodulin-1 [K02183]
  Calml4 (121465992): calmodulin-like protein 4 isoform X1 [K02183]
  Calml5 (121432548): calmodulin-like protein 5 isoform X1 [K02183]
  121432747: calmodulin-like protein 3 [K02183]
  Calm2 (121432887): calmodulin-2 [K02183]
  Calm1 (121434435): calmodulin-1 [K02183]
  Calm3 (121449209): calmodulin-3 [K02183]
  Ppp3cc (121461739): serine/threonine-protein phosphatase 2B catalytic subunit gamma isoform isoform X1 [K04348; EC 3.1.3.16]
  Ppp3ca (121453244): serine/threonine-protein phosphatase 2B catalytic subunit alpha isoform isoform X1 [K04348; EC 3.1.3.16]
  Ppp3cb (121438600): serine/threonine-protein phosphatase 2B catalytic subunit beta isoform isoform X1 [K04348; EC 3.1.3.16]
  Ppp3r1 (121459616): calcineurin subunit B type 1 [K06268]
  Ppp3r2 (121451753): calcineurin subunit B type 2 [K06268]
  Nfatc1 (121440145): nuclear factor of activated T-cells, cytoplasmic 1 isoform X1 [K04446]
  Nfatc2 (121460203): nuclear factor of activated T-cells, cytoplasmic 2 [K17332]
  Nfatc3 (121447567): nuclear factor of activated T-cells, cytoplasmic 3 isoform X1 [K17333]
  Nfatc4 (121434994): nuclear factor of activated T-cells, cytoplasmic 4 [K17334]
  Itpr1 (121440758): inositol 1,4,5-trisphosphate receptor type 1 isoform X1 [K04958]
  Itpr2 (121433763): inositol 1,4,5-trisphosphate receptor type 2 [K04959]
  Itpr3 (121435401): inositol 1,4,5-trisphosphate receptor type 3 isoform X1 [K04960]
  Slc25a31 (121452943): ADP/ATP translocase 4 [K05863]
  121451521: ADP/ATP translocase 2-like [K05863]
  121451756: ADP/ATP translocase 2 [K05863]
  121444701: ADP/ATP translocase 2 [K05863]
  Slc25a4 (121433765): ADP/ATP translocase 1 [K05863]
  121441648: ADP/ATP translocase 2 [K05863]
  121435628: ADP/ATP translocase 2-like [K05863]
  Ppid (121452705): peptidyl-prolyl cis-trans isomerase D [K05864; EC 5.2.1.8]
  121444742: peptidyl-prolyl cis-trans isomerase D-like [K05864; EC 5.2.1.8]
  Vdac1 (121456504): voltage-dependent anion-selective channel protein 1 [K05862]
  121438629: voltage-dependent anion-selective channel protein 2 [K15040]
  Vdac2 (121435027): voltage-dependent anion-selective channel protein 2 [K15040]
  Vdac3 (121462373): voltage-dependent anion-selective channel protein 3 isoform X1 [K15041]
  Mcu (121450910): calcium uniporter protein, mitochondrial isoform X1 [K20858]

[Compounds on the reference map, across all species]
Hydrogen peroxide; Calcium cation; Phosphatidylinositol-3,4,5-trisphosphate; Sirolimus; Hydroxyl radical

[Related pathways]
  Calcium signaling pathway; FoxO signaling pathway; Cell cycle; p53 signaling pathway; mTOR signaling pathway
